Glycine biosynthesis in Streptomyces fodineus

Class: Amino-acid biosynthesis. Proteins placed by automatic annotation (unreviewed entries).

Sub-pathway: glycine from L-serine
Step 1 of 1: glycine hydroxymethyltransferase (EC 2.1.2.1). Genes: glyA (BFF78_13745, A0A1D7Y904), glyA (BFF78_14295, A0A1D7Y996), glyA (BFF78_16770, A0A1D7YA36), glyA (BFF78_40640, A0A1D7YLQ9)
  (6R)-5,10-methylene-5,6,7,8-tetrahydrofolate + glycine + H2O = (6S)-5,6,7,8-tetrahydrofolate + L-serine [RHEA:15481]
